Organism: Cardamine hirsuta
Source: MapMan bin assignment (PLAZA 5.0)

Aminotransferase (1):
CARHR104700

Cyclodeaminase (1):
CARHR265740

Pipecolate N-hydroxylase (1):
CARHR019850

Pipecolate oxidase (1):
CARHR117360

MapMan bin: External stimuli response > pathogen > defense mechanisms > systemic acquired resistance (SAR) > pipecolic acid metabolism
Identifier: 26.9.3.1.5
Parent bin: External stimuli response > pathogen > defense mechanisms > systemic acquired resistance (SAR)
Child terms with annotated genes: External stimuli response > pathogen > defense mechanisms > systemic acquired resistance (SAR) > pipecolic acid metabolism > aminotransferase (ALD1) (1); External stimuli response > pathogen > defense mechanisms > systemic acquired resistance (SAR) > pipecolic acid metabolism > cyclodeaminase (SARD4) (1); External stimuli response > pathogen > defense mechanisms > systemic acquired resistance (SAR) > pipecolic acid metabolism > pipecolate N-hydroxylase (FMO1) (1); External stimuli response > pathogen > defense mechanisms > systemic acquired resistance (SAR) > pipecolic acid metabolism > pipecolate oxidase (SOX) (1)
